Organism: Desulfovibrio litoralis DSM 11393. Proteins placed by automatic annotation (unreviewed entries).

Sub-pathway: ADP-L-glycero-beta-D-manno-heptose from D-glycero-beta-D-manno-heptose 7-phosphate
Step 4 of 4: ADP-glyceromanno-heptose 6-epimerase (EC 5.1.3.20). Genes: hldD (SAMN02745728_00326, A0A1M7RXY9)
  ADP-D-glycero-beta-D-manno-heptose = ADP-L-glycero-beta-D-manno-heptose [RHEA:17577]

Pathway: ADP-L-glycero-beta-D-manno-heptose biosynthesis (nucleotide-sugar biosynthesis) in Desulfovibrio litoralis DSM 11393.
